Pathway: Cyanoamino acid metabolism - Mixta theicola
KEGG pathway mthi00460
Organism: Mixta theicola (Prokaryotes > Bacteria > Enterobacteria > Mixta)
Genes are placed on KEGG's reference pathway by orthology. The organism may not use every step.
Class: Metabolism > Metabolism of other amino acids

Reactions:
- L-Asparagine => L-Aspartate. L-Asparagine + H2O <=> L-Aspartate + Ammonia (R00485, EC 3.5.1.1). Catalysed by L-asparaginase: ansA (C7M52_01270); L-asparaginase / beta-aspartyl-peptidase: iaaA (C7M52_02063).
- 3-Cyano-L-alanine => gamma-Glutamyl-beta-cyanoalanine. 3-Cyano-L-alanine + L-Glutamate <=> gamma-Glutamyl-beta-cyanoalanine + H2O (R03970, EC 2.3.2.2). Catalysed by gamma-glutamyltranspeptidase / glutathione hydrolase: ggt (C7M52_03234).
- 3-Aminopropiononitrile => gamma-Glutamyl-beta-aminopropiononitrile. 3-Aminopropiononitrile + L-Glutamate <=> gamma-Glutamyl-beta-aminopropiononitrile + H2O (R03971, EC 2.3.2.2). Catalysed by gamma-glutamyltranspeptidase / glutathione hydrolase: ggt.
- Dhurrin => (S)-4-Hydroxymandelonitrile. Dhurrin + H2O <=> (S)-4-Hydroxymandelonitrile + beta-D-Glucose (R10035, EC 3.2.1.21). Catalysed by beta-glucosidase: C7M52_00428, bglB_2 (C7M52_01319), C7M52_02098, C7M52_02255.
- Glycine <=> L-Serine. 5,10-Methylenetetrahydrofolate + Glycine + H2O <=> Tetrahydrofolate + L-Serine (R00945, EC 2.1.2.1). Catalysed by glycine hydroxymethyltransferase: glyA1 (C7M52_00486).
- Prunasin => Mandelonitrile. Prunasin + H2O <=> Mandelonitrile + D-Glucose (R02558, EC 3.2.1.21). Catalysed by beta-glucosidase: C7M52_00428, bglB_2, C7M52_02098, C7M52_02255.
- Amygdalin => Prunasin. Prunasin + D-Glucose <=> Amygdalin + H2O (R02985, EC 3.2.1.21). Catalysed by beta-glucosidase: C7M52_00428, bglB_2, C7M52_02098, C7M52_02255.
- Lotaustralin => (2R)-2-Hydroxy-2-methylbutanenitrile. Lotaustralin + H2O <=> (2R)-2-Hydroxy-2-methylbutanenitrile + beta-D-Glucose (R10039, EC 3.2.1.21). Catalysed by beta-glucosidase: C7M52_00428, bglB_2, C7M52_02098, C7M52_02255.
- Linamarin => Acetone cyanohydrin. Linamarin + H2O <=> Acetone cyanohydrin + beta-D-Glucose (R10040, EC 3.2.1.21). Catalysed by beta-glucosidase: C7M52_00428, bglB_2, C7M52_02098, C7M52_02255.

Compounds on the reference map, across all species:
Ammonia; Glycine; L-Aspartate; L-Serine; L-Phenylalanine; L-Tyrosine; L-Cysteine; L-Asparagine; L-Valine; Glutamate; L-Isoleucine; Formamide; Mandelonitrile; Prunasin; Hydrogen cyanide; Alanine; Linamarin; 3-Cyano-L-alanine; Acetone cyanohydrin; N-Hydroxy-L-tyrosine; (E)-2-Methylpropanal oxime; (S)-4-Hydroxymandelonitrile; (E)-4-Hydroxyphenylacetaldoxime; Dhurrin; 3-Aminopropiononitrile; gamma-Glutamyl-beta-cyanoalanine; alpha-Aminopropiononitrile; gamma-Amino-gamma-cyanobutanoate; gamma-Glutamyl-beta-aminopropiononitrile; Amygdalin; Lotaustralin; N,N-Dihydroxy-L-tyrosine; Phenylacetonitrile; (Z)-Phenylacetaldehyde oxime; (2R)-2-Hydroxy-2-methylbutanenitrile; (E)-2-Methylbutanal oxime; N-Hydroxy-L-phenylalanine; (E)-Phenylacetaldoxime; N,N-Dihydroxy-L-phenylalanine; N-Hydroxy-L-isoleucine; N,N-Dihydroxy-L-isoleucine; (Z)-2-Methylbutanal oxime; N-Hydroxy-L-valine; N,N-Dihydroxy-L-valine; (Z)-2-Methylpropanal oxime

Related pathways:
- Alanine, aspartate and glutamate metabolism; Glycine, serine and threonine metabolism; Cysteine and methionine metabolism; Valine, leucine and isoleucine biosynthesis; Tyrosine metabolism; Phenylalanine metabolism; beta-Alanine metabolism; Selenocompound metabolism; D-Amino acid metabolism; Glutathione metabolism; Nitrogen metabolism
